# Nicotinate and nicotinamide metabolism - Roseobacter ponti
KEGG pathway rpon00760
Organism: Roseobacter ponti (Prokaryotes > Bacteria > Alphaproteobacteria > Roseobacter)
Projected from a reference pathway through KEGG orthologs, so not all of it need apply to this organism.
Class: Metabolism > Metabolism of cofactors and vitamins

[NAD biosynthesis, aspartate => quinolinate => NAD (module M00115, partly present)]
(1) L-Aspartate => Iminoaspartate. L-Aspartate + NAD+ <=> Iminoaspartate + NADH + H+ (R07410, EC 1.4.1.21). Catalysed by aspartate dehydrogenase: G3256_03980. Alternatively: L-Aspartate + NADP+ <=> Iminoaspartate + NADPH + H+ (R07407, EC 1.4.1.21). Catalysed by aspartate dehydrogenase: G3256_03980.
(2) Iminoaspartate => Quinolinate. Reaction R04292. No gene is listed for this step.
(3) Quinolinate => Nicotinate D-ribonucleotide. Reaction R03348. No gene is listed for this step.
(4) Nicotinate D-ribonucleotide <=> Deamino-NAD+. ATP + Nicotinate D-ribonucleotide <=> Diphosphate + Deamino-NAD+ (R03005, EC 2.7.7.18). Catalysed by nicotinate-nucleotide adenylyltransferase: G3256_02370.
(5) Deamino-NAD+ => NAD+. ATP + Deamino-NAD+ + Ammonia <=> AMP + Diphosphate + NAD+ (R00189, EC 6.3.1.5). Catalysed by NAD+ synthase: G3256_02200.

[Further reactions]
Nicotinate => 6-Hydroxynicotinate. Nicotinate + H2O + 2 Ferricytochrome <=> 6-Hydroxynicotinate + 2 Ferrocytochrome + 2 H+ (R09473, EC 1.17.2.1). Catalysed by nicotinate dehydrogenase subunit A: G3256_05210; nicotinate dehydrogenase subunit B: G3256_05205.
Maleic acid <=> Fumarate (R01087, EC 5.2.1.1). Catalysed by maleate isomerase: G3256_11020.
Succinate semialdehyde => Succinate. Succinate semialdehyde + NAD+ + H2O <=> Succinate + NADH + H+ (R00713, EC 1.2.1.16). Catalysed by succinate-semialdehyde dehydrogenase / glutarate-semialdehyde dehydrogenase: G3256_17430.
Succinate semialdehyde => Succinate. Succinate semialdehyde + NADP+ + H2O <=> Succinate + NADPH + H+ (R00714, EC 1.2.1.16, 1.2.1.79). Catalysed by succinate-semialdehyde dehydrogenase / glutarate-semialdehyde dehydrogenase: G3256_17430.
Nicotinate D-ribonucleotide <=> Nicotinate. Nicotinate D-ribonucleotide + Diphosphate + ADP + Orthophosphate <=> Nicotinate + 5-Phospho-alpha-D-ribose 1-diphosphate + ATP + H2O + H+ (R01724, EC 6.3.4.21). Catalysed by nicotinate phosphoribosyltransferase: pncB (G3256_18135).
Nicotinate D-ribonucleotide => Nicotinate D-ribonucleoside. Nicotinate D-ribonucleotide + H2O <=> Nicotinate D-ribonucleoside + Orthophosphate (R03346, EC 3.1.3.5). Catalysed by 5'/3'-nucleotidase: surE (G3256_06830); 5'-nucleotidase / UDP-sugar diphosphatase: G3256_13825.
Nicotinate D-ribonucleoside <=> Nicotinate. Nicotinate D-ribonucleoside + Orthophosphate <=> Nicotinate + alpha-D-Ribose 1-phosphate + H+ (R02295, EC 2.4.2.1). Catalysed by purine-nucleoside phosphorylase: deoD (G3256_15275).
Deamino-NAD+ => Nicotinate D-ribonucleotide. Deamino-NAD+ + H2O <=> AMP + Nicotinate D-ribonucleotide (R03004, EC 3.6.1.22, 3.6.1.9). Catalysed by NAD+ diphosphatase: nudC (G3256_16780); nucleoside triphosphate diphosphatase: mazG (G3256_07395).
Nicotinamide => Nicotinate. Nicotinamide + H2O <=> Nicotinate + Ammonia (R01268, EC 3.5.1.19). Catalysed by nicotinamidase/pyrazinamidase: pncA (G3256_18140).
NAD+ => Nicotinamide D-ribonucleotide. NAD+ + H2O <=> AMP + Nicotinamide D-ribonucleotide (R00103, EC 3.6.1.22, 3.6.1.9). Catalysed by NAD+ diphosphatase: nudC; nucleoside triphosphate diphosphatase: mazG.
Nicotinamide D-ribonucleotide <=> NAD+. ATP + Nicotinamide D-ribonucleotide <=> Diphosphate + NAD+ (R00137, EC 2.7.7.18). Catalysed by nicotinate-nucleotide adenylyltransferase: G3256_02370.
NAD+ => NADP+. ATP + NAD+ <=> ADP + NADP+ (R00104, EC 2.7.1.23). Catalysed by NAD+ kinase: G3256_14005.
NAD+ => Nicotinamide. NAD+ + Histone N6-acetyl-L-lysine + H2O <=> Nicotinamide + Histone-L-lysine + O-Acetyl-ADP-ribose + H+ (R10633, EC 2.3.1.286). Catalysed by NAD-dependent protein deacetylase/lipoamidase: G3256_15025.
NAD+ => Nicotinamide. NAD+ + Protein N6-acetyl-L-lysine + H2O <=> Nicotinamide + Protein lysine + O-Acetyl-ADP-ribose + H+ (R10634, EC 2.3.1.286). Catalysed by NAD-dependent protein deacetylase/lipoamidase: G3256_15025.
NAD+ <=> NADP+. NADPH + NAD+ + H+ <=> NADP+ + NADH + H+ (R13176, EC 7.1.1.1). Catalysed by proton-translocating NAD(P)+ transhydrogenase subunit alpha: G3256_06430; proton-translocating NAD(P)+ transhydrogenase subunit beta: G3256_06435.
Nicotinamide D-ribonucleotide => Nicotinate D-ribonucleotide. Nicotinamide D-ribonucleotide + H2O <=> Nicotinate D-ribonucleotide + Ammonia (R02322, EC 3.5.1.42). Catalysed by nicotinamide-nucleotide amidase: G3256_09185.
Nicotinamide D-ribonucleotide => Nicotinamide-beta-riboside. Nicotinamide D-ribonucleotide + H2O <=> Nicotinamide-beta-riboside + Orthophosphate (R02323, EC 3.1.3.5). Catalysed by 5'/3'-nucleotidase: surE; 5'-nucleotidase / UDP-sugar diphosphatase: G3256_13825.
Nicotinamide-beta-riboside <=> Nicotinamide. Nicotinamide-beta-riboside + Orthophosphate <=> Nicotinamide + alpha-D-Ribose 1-phosphate (R02294, EC 2.4.2.1). Catalysed by purine-nucleoside phosphorylase: deoD.
